# S-Adenosyl-L-Methionine Cycle (SMP0646205)

Organism: Fusobacterium nucleatum subsp. animalis 3_1_33
Category: Metabolite Pathway / Metabolic
Propagated by homology from SMP0002092

## Summary
The S-adenosyl-L-methionine cycle starts with S-adenosyl-L-methionine reacting with (a demethylated methyl donor ) dimethylglycine resulting in the release of a hydrogen ion, a betain (a methylated methyl donor) and a S-adenosyl-L-homocysteine. The s-adenosyl-L-homocysteine reacts with a water molecule through a S-adenosylhomocysteine nucleosidase resulting in the release of a adenine and a ribosyl-L-homocysteine. This compound in turn reacts with a s-ribosylhomocysteine lyase resulting in the release of a l-homocysteine and a autoinducer 2. The L-homocysteine reacts with a N5-methyl-tetrahydropteroyl tri-L-glutamate through a methionine synthase resulting in the release of a tetrahydropteroyl tri-L-glutamate and a methione. The methionine in turn reacts with a water molecule and ATP molecule through a methionine adenosyltransferase resulting in the release of a diphosphate, a phosphate and a s-adenosyl-L-methionine.

## Compounds and other labels in the diagram
5-Methyltetrahydrofolic acid; Adenine; Adenosine triphosphate; autoinducer 2; Dimethylglycine; Homocysteine; Hydrogen Ion; L-Methionine; Phosphate; Pyrophosphate; S-Adenosylhomocysteine; S-Adenosylmethionine;  S-ribosyl-L-homocysteine; Tetrahydrofolic acid; Water